Propanoate degradation in Corynebacterium liangguodongii

Class: Organic acid metabolism. Proteins placed by automatic annotation (unreviewed entries).

Member: aconitate hydratase (EC 4.2.1.3); 2-methylisocitrate dehydratase (EC 4.2.1.99). Genes: acnA (C3E79_05690, A0A2S0WE60)
  citrate = D-threo-isocitrate [RHEA:10336]
  (2S,3R)-3-hydroxybutane-1,2,3-tricarboxylate = 2-methyl-cis-aconitate + H2O [RHEA:17941]
Member: methylisocitrate lyase (EC 4.1.3.30). Genes: prpB (C3E79_02500, A0A2S0WCK7)
  (2S,3R)-3-hydroxybutane-1,2,3-tricarboxylate = pyruvate + succinate [RHEA:16809]
Member: 2-methylisocitrate dehydratase (EC 4.2.1.99). Genes: leuC (C3E79_04895, A0A2S0WDQ2)
  (2S,3R)-3-hydroxybutane-1,2,3-tricarboxylate = 2-methyl-cis-aconitate + H2O [RHEA:17941]
